L-tryptophan biosynthesis in Salibacterium halotolerans

Class: Amino-acid biosynthesis. Proteins placed by automatic annotation (unreviewed entries).

Sub-pathway: L-tryptophan from chorismate
Step 1 of 5: anthranilate synthase (EC 4.1.3.27). Genes: trpE (SAMN05518683_10544, A0A1I5Q6J0)
  chorismate + L-glutamine = anthranilate + pyruvate + L-glutamate + H(+) [RHEA:21732]
Step 2 of 5: anthranilate phosphoribosyltransferase (EC 2.4.2.18). Genes: trpD (SAMN05518683_10545, A0A1I5Q6A8)
  N-(5-phospho-beta-D-ribosyl)anthranilate + diphosphate = 5-phospho-alpha-D-ribose 1-diphosphate + anthranilate [RHEA:11768]
Step 3 of 5: phosphoribosylanthranilate isomerase (EC 5.3.1.24). Genes: trpF (SAMN05518683_10547, A0A1I5Q6H8)
  N-(5-phospho-beta-D-ribosyl)anthranilate = 1-(2-carboxyphenylamino)-1-deoxy-D-ribulose 5-phosphate [RHEA:21540]
Step 4 of 5: indole-3-glycerol-phosphate synthase (EC 4.1.1.48). Genes: trpC (SAMN05518683_10546, A0A1I5Q6E4)
  1-(2-carboxyphenylamino)-1-deoxy-D-ribulose 5-phosphate + H(+) = (1S,2R)-1-C-(indol-3-yl)glycerol 3-phosphate + CO2 + H2O [RHEA:23476]
Step 5 of 5: tryptophan synthase (EC 4.2.1.20). Genes: trpB (SAMN05518683_10548, A0A1I5Q6Z1), trpA (SAMN05518683_10549, A0A1I5Q7K7)
  (1S,2R)-1-C-(indol-3-yl)glycerol 3-phosphate + L-serine = D-glyceraldehyde 3-phosphate + L-tryptophan + H2O [RHEA:10532]
